Organism: Glycine max
Source: MapMan bin assignment (MapMan store resource 533)

Cyclic pyranopterin monophosphate synthase (2):
LOC100776612 LOC100781968

Accessory protein (1):
LOC100527711

MapMan bin: Coenzyme metabolism > molybdenum cofactor biosynthesis > precursor Z biosynthesis
Identifier: 7.1.1
Parent bin: Coenzyme metabolism > molybdenum cofactor biosynthesis
Child terms with annotated genes: Coenzyme metabolism > molybdenum cofactor biosynthesis > precursor Z biosynthesis > cyclic pyranopterin monophosphate synthase (CNX2) (2); Coenzyme metabolism > molybdenum cofactor biosynthesis > precursor Z biosynthesis > accessory protein (CNX3) (1)
